Pathway: Vitamin B6 metabolism - Proteus mirabilis BB2000
KEGG pathway pmib00750
Organism: Proteus mirabilis BB2000 (Prokaryotes > Bacteria > Enterobacteria > Proteus)
Derived from the reference map by orthology, which does not show that the pathway is active here.
Class: Metabolism > Metabolism of cofactors and vitamins

## Pyridoxal phosphate biosynthesis, erythrose-4P => pyridoxal-P (module M00124, complete in this genome)
Step 1: D-Erythrose 4-phosphate <=> 4-Phospho-D-erythronate. D-Erythrose 4-phosphate + NAD+ + H2O <=> 4-Phospho-D-erythronate + NADH + H+ (R01825, EC 1.2.1.72). Catalysed by D-erythrose 4-phosphate dehydrogenase: epd (BB2000_0392).
Step 2: 4-Phospho-D-erythronate <=> 2-Oxo-3-hydroxy-4-phosphobutanoate. 4-Phospho-D-erythronate + NAD+ <=> 2-Oxo-3-hydroxy-4-phosphobutanoate + NADH + H+ (R04210, EC 1.1.1.290). Catalysed by erythronate-4-phosphate dehydrogenase: pdxB (BB2000_1898).
Step 3: 2-Oxo-3-hydroxy-4-phosphobutanoate <=> O-Phospho-4-hydroxy-L-threonine. O-Phospho-4-hydroxy-L-threonine + 2-Oxoglutarate <=> 2-Oxo-3-hydroxy-4-phosphobutanoate + L-Glutamate (R05085, EC 2.6.1.52). Catalysed by phosphoserine aminotransferase: serC (BB2000_0783).
Step 4: O-Phospho-4-hydroxy-L-threonine => 2-Amino-3-oxo-4-phosphonooxybutyrate. O-Phospho-4-hydroxy-L-threonine + NAD+ <=> 2-Amino-3-oxo-4-phosphonooxybutyrate + NADH + H+ (R05681, EC 1.1.1.262). Catalysed by 4-hydroxythreonine-4-phosphate dehydrogenase: pdxA (BB2000_2472).
Step 5: 2-Amino-3-oxo-4-phosphonooxybutyrate => 3-Amino-2-oxopropyl phosphate. 2-Amino-3-oxo-4-phosphonooxybutyrate <=> 3-Amino-2-oxopropyl phosphate + CO2 (R07406, EC 1.1.1.262). Catalysed by 4-hydroxythreonine-4-phosphate dehydrogenase: pdxA.
Step 6: 3-Amino-2-oxopropyl phosphate => Pyridoxine phosphate. 3-Amino-2-oxopropyl phosphate + 1-Deoxy-D-xylulose 5-phosphate <=> Pyridoxine phosphate + Orthophosphate + 2 H2O (R05838, EC 2.6.99.2). Catalysed by pyridoxine 5-phosphate synthase: pdxJ (BB2000_2002).
Step 7: Pyridoxine phosphate => Pyridoxal phosphate. Pyridoxine phosphate + Oxygen <=> Hydrogen peroxide + Pyridoxal phosphate (R00278, EC 1.4.3.5). Catalysed by pyridoxamine 5'-phosphate oxidase: pdxH (BB2000_1410).

## Further reactions
* O-Phospho-4-hydroxy-L-threonine => 4-Hydroxy-L-threonine. O-Phospho-4-hydroxy-L-threonine + H2O <=> 4-Hydroxy-L-threonine + Orthophosphate (R05086, EC 4.2.3.1). Catalysed by threonine synthase: thrC (BB2000_0167).
* Pyridoxal => Pyridoxal phosphate. ATP + Pyridoxal <=> ADP + Pyridoxal phosphate (R00174, EC 2.7.1.35). Catalysed by pyridoxine kinase: pdxY (BB2000_1408).
* Pyridoxine <=> Pyridoxal. Pyridoxine + Oxygen <=> Pyridoxal + Hydrogen peroxide (R01711, EC 1.4.3.5). Catalysed by pyridoxamine 5'-phosphate oxidase: pdxH.
* Pyridoxine => Pyridoxine phosphate. ATP + Pyridoxine <=> ADP + Pyridoxine phosphate (R01909, EC 2.7.1.35). Catalysed by pyridoxine kinase: pdxY.
* Pyridoxamine phosphate => Pyridoxal phosphate. Pyridoxamine phosphate + H2O + Oxygen <=> Pyridoxal phosphate + Ammonia + Hydrogen peroxide (R00277, EC 1.4.3.5). Catalysed by pyridoxamine 5'-phosphate oxidase: pdxH.
* Pyridoxamine <=> Pyridoxal. Pyridoxamine + H2O + Oxygen <=> Pyridoxal + Ammonia + Hydrogen peroxide (R01710, EC 1.4.3.5). Catalysed by pyridoxamine 5'-phosphate oxidase: pdxH.
* Pyridoxamine => Pyridoxamine phosphate. ATP + Pyridoxamine <=> ADP + Pyridoxamine phosphate (R02493, EC 2.7.1.35). Catalysed by pyridoxine kinase: pdxY.

## Modules complete in this genome
* Pyridoxal phosphate biosynthesis, erythrose-4P => pyridoxal-P (M00124)
